Organism: Asparagus officinalis
Source: MapMan bin assignment (PLAZA 5.0)

Genes assigned to this bin (1):
- evm.TU.AsparagusV1_07.3702.V1.1

MapMan bin: Protein translocation > nucleus > nucleocytoplasmic transport > cargo receptor activities > import karyopherin (IMB4)
Identifier: 23.5.1.2.5
Parent bin: Protein translocation > nucleus > nucleocytoplasmic transport > cargo receptor activities
